A KEGG organism pathway
Organism: Paraburkholderia sprentiae (Prokaryotes > Bacteria > Betaproteobacteria > Paraburkholderia)
Genes are placed on KEGG's reference pathway by orthology. The organism may not use every step.

## Reaction sequence 1
1) D-Fructose 6-phosphate <=> D-Mannose 6-phosphate. D-Mannose 6-phosphate <=> D-Fructose 6-phosphate (R00772, EC 5.3.1.8). Catalysed by mannose-1-phosphate guanylyltransferase / mannose-6-phosphate isomerase: BJG93_06365, BJG93_26980, BJG93_19025, BJG93_05075, BJG93_09800, BJG93_09930.
2) D-Mannose 6-phosphate <=> D-Mannose 1-phosphate (R01818, EC 5.4.2.8). Catalysed by phosphomannomutase / phosphoglucomutase: BJG93_09565.
3) D-Mannose 1-phosphate => GDP-mannose. GTP + D-Mannose 1-phosphate <=> Diphosphate + GDP-mannose (R00885, EC 2.7.7.13). Catalysed by mannose-1-phosphate guanylyltransferase / mannose-6-phosphate isomerase: BJG93_06365, BJG93_26980, BJG93_19025, BJG93_05075, BJG93_09800, BJG93_09930.

## Reaction sequence 2
1) GDP-mannose => GDP-4-dehydro-6-deoxy-D-mannose. GDP-mannose <=> GDP-4-dehydro-6-deoxy-D-mannose + H2O (R00888, EC 4.2.1.47). Catalysed by GDPmannose 4,6-dehydratase: gmd (BJG93_27060), gmd (BJG93_05000).
2) GDP-4-dehydro-6-deoxy-D-mannose => GDP-6-deoxy-D-talose. GDP-6-deoxy-D-talose + NAD+ <=> GDP-4-dehydro-6-deoxy-D-mannose + NADH + H+ (R03396, EC 1.1.1.135). Catalysed by GDP-6-deoxy-D-talose 4-dehydrogenase: BJG93_09825. Alternatively: GDP-6-deoxy-D-talose + NADP+ <=> GDP-4-dehydro-6-deoxy-D-mannose + NADPH + H+ (R03398, EC 1.1.1.135). Catalysed by GDP-6-deoxy-D-talose 4-dehydrogenase: BJG93_09825.

## Further reactions
D-Fructose => D-Fructose 6-phosphate. ATP + D-Fructose <=> ADP + D-Fructose 6-phosphate (R00760, EC 2.7.1.4). Catalysed by fructokinase: BJG93_11740.
D-Fructose 1,6-bisphosphate => D-Fructose 6-phosphate. D-Fructose 1,6-bisphosphate + H2O <=> D-Fructose 6-phosphate + Orthophosphate (R00762, EC 3.1.3.11). Catalysed by fructose-1,6-bisphosphatase I / sedoheptulose-1,7-bisphosphatase: BJG93_19455; fructose-1,6-bisphosphatase I: BJG93_00900.
D-Fructose 1,6-bisphosphate <=> D-Glyceraldehyde 3-phosphate. D-Fructose 1,6-bisphosphate <=> Glycerone phosphate + D-Glyceraldehyde 3-phosphate (R01068, EC 4.1.2.13). Catalysed by fructose-bisphosphate aldolase, class I: BJG93_26630; fructose-bisphosphate aldolase, class II: fba (BJG93_19445), fba (BJG93_15945).
D-Glyceraldehyde 3-phosphate <=> Glycerone phosphate (R01015, EC 5.3.1.1). Catalysed by triosephosphate isomerase (TIM): tpiA (BJG93_07885).
D-Fructose 1-phosphate <=> Glycerone phosphate + D-Glyceraldehyde (R02568, EC 4.1.2.13). Catalysed by fructose-bisphosphate aldolase, class I: BJG93_26630; fructose-bisphosphate aldolase, class II: fba.
D-Glyceraldehyde => D-Glyceraldehyde 3-phosphate. ATP + D-Glyceraldehyde <=> ADP + D-Glyceraldehyde 3-phosphate (R01059, EC 2.7.1.28). Catalysed by triose/dihydroxyacetone kinase / FAD-AMP lyase (cyclizing): dhaK (BJG93_20355).
D-Mannose => D-Mannose 6-phosphate. Protein N(pi)-phospho-L-histidine + D-Mannose <=> Protein histidine + D-Mannose 6-phosphate (R02630, EC 2.7.1.191). Catalysed by mannose PTS system EIIA component: BJG93_11330.
L-Rhamnofuranose => L-Rhamnono-1,4-lactone. L-Rhamnofuranose + NAD+ <=> L-Rhamnono-1,4-lactone + NADH + H+ (R03942, EC 1.1.1.173). Catalysed by L-rhamnose 1-dehydrogenase: BJG93_25610.
L-Rhamnonate => 2-Dehydro-3-deoxy-L-rhamnonate. L-Rhamnonate <=> 2-Dehydro-3-deoxy-L-rhamnonate + H2O (R03774, EC 4.2.1.90). Catalysed by L-rhamnonate dehydratase: rhmD (BJG93_25605).
2-Dehydro-3-deoxy-L-rhamnonate => 2,4-Diketo-3-deoxy-L-fuconate. 2-Dehydro-3-deoxy-L-rhamnonate + NAD+ <=> 2,4-Diketo-3-deoxy-L-fuconate + NADH + H+ (R11339, EC 1.1.1.401). Catalysed by 2-dehydro-3-deoxy-L-rhamnonate dehydrogenase (NAD+): BJG93_25600.
2,4-Diketo-3-deoxy-L-fuconate => (S)-Lactate. 2,4-Diketo-3-deoxy-L-fuconate + H2O <=> (S)-Lactate + Pyruvate (R10691, EC 3.7.1.26). Catalysed by 2,4-didehydro-3-deoxy-L-rhamnonate hydrolase: BJG93_29670, BJG93_33930.
alpha-D-Glucose <=> D-Fructose (R00878, EC 5.3.1.5). Catalysed by xylose isomerase: xylA (BJG93_20585).
L-Fucose => L-Fucono-1,5-lactone. L-Fucose + NAD+ <=> L-Fucono-1,5-lactone + NADH + H+ (R08926, EC 1.1.1.122). Catalysed by D-threo-aldose 1-dehydrogenase: BJG93_21195.
L-Fucono-1,5-lactone => L-Fuconate. L-Fucono-1,5-lactone + H2O <=> L-Fuconate (R10689, EC 3.1.1.120). Catalysed by L-fucono-1,5-lactonase: BJG93_21190.
L-Fuconate => 2-Dehydro-3-deoxy-L-fuconate. L-Fuconate <=> 2-Dehydro-3-deoxy-L-fuconate + H2O (R03688, EC 4.2.1.68). Catalysed by L-fuconate dehydratase: BJG93_22600.
2-Dehydro-3-deoxy-L-fuconate => 2,4-Diketo-3-deoxy-L-fuconate. 2-Dehydro-3-deoxy-L-fuconate + NAD+ <=> 2,4-Diketo-3-deoxy-L-fuconate + NADH + H+ (R10690, EC 1.1.1.434). Catalysed by 2-dehydro-3-deoxy-L-fuconate 4-dehydrogenase: BJG93_21185.
L-Rhamnose => L-Rhamnono-1,4-lactone. L-Rhamnose + NADP+ <=> L-Rhamnono-1,4-lactone + NADPH + H+ (R10788, EC 1.1.1.377, 1.1.1.378). Catalysed by L-rhamnose 1-dehydrogenase: BJG93_25610.
L-Rhamnose => L-Rhamnono-1,4-lactone. L-Rhamnose + NAD+ <=> L-Rhamnono-1,4-lactone + NADH + H+ (R10995, EC 1.1.1.378). Catalysed by L-rhamnose 1-dehydrogenase: BJG93_25610.
Mannitol <=> D-Fructose. Mannitol + NAD+ <=> D-Fructose + NADH + H+ (R00868, EC 1.1.1.11). Catalysed by D-arabinitol 4-dehydrogenase: BJG93_16125.

Name of this pathway: Fructose and mannose metabolism - Paraburkholderia sprentiae
KEGG pathway pspw00051
Class: Metabolism > Carbohydrate metabolism

## Modules complete in this genome
GDP-Man biosynthesis, Fru-6P => GDP-Man (M01000)
GDP-6-deoxy-Tal biosynthesis, GDP-Man => GDP-6-deoxy-Tal (M01019)
